Organism: Carica papaya
Source: MapMan bin assignment (PLAZA 5.0)

ER (ERQC) machinery (16):
Cpa.g.sc110.19, Cpa.g.sc120.50, Cpa.g.sc127.19, Cpa.g.sc13.192, Cpa.g.sc152.1, Cpa.g.sc166.13, Cpa.g.sc18.17, Cpa.g.sc198.8, Cpa.g.sc252.15, Cpa.g.sc29.171, Cpa.g.sc30.4, Cpa.g.sc45.60, Cpa.g.sc48.152, Cpa.g.sc58.25, Cpa.g.sc68.26, Cpa.g.sc9.319

Ribosome-associated chaperone activities (6):
Cpa.g.c34143 Cpa.g.sc103.104 Cpa.g.sc3.162 Cpa.g.sc33.153 Cpa.g.sc33.158 Cpa.g.sc94.53

Mitochondrial Hsp70 chaperone system (6):
Cpa.g.sc444.1 Cpa.g.sc198.40 Cpa.g.sc755.2 Cpa.g.sc20.39 Cpa.g.sc284.7 Cpa.g.sc27.174

Plastidial Hsp70 chaperone system (5):
Cpa.g.sc113.35, Cpa.g.sc3.370, Cpa.g.sc49.121, Cpa.g.sc67.41, Cpa.g.sc73.20

Cytosolic Hsp70 chaperone system (21):
Cpa.g.sc11.135, Cpa.g.sc260.3, Cpa.g.sc602.2, Cpa.g.sc33.132, Cpa.g.sc26.75, Cpa.g.sc5.287, Cpa.g.sc40.66, Cpa.g.sc74.88, Cpa.g.sc2.421, Cpa.g.sc120.29, Cpa.g.sc1.398, Cpa.g.c44794, Cpa.g.sc103.25, Cpa.g.sc27.4, Cpa.g.sc753.1, Cpa.g.sc83.94, Cpa.g.sc46.176, Cpa.g.sc91.10, Cpa.g.sc36.85, Cpa.g.sc58.117, Cpa.g.sc107.5

Hsp90 chaperone system (11):
Cpa.g.sc10.56, Cpa.g.sc107.112, Cpa.g.sc107.130, Cpa.g.sc12.106, Cpa.g.sc136.24, Cpa.g.sc26.129, Cpa.g.sc29.53, Cpa.g.sc3.1, Cpa.g.sc64.164, Cpa.g.sc9.223, Cpa.g.sc998.4

Hsp60 chaperone system (9):
Cpa.g.sc161.12, Cpa.g.sc30.160, Cpa.g.sc52.71, Cpa.g.sc53.5, Cpa.g.sc65.23, Cpa.g.sc7.90, Cpa.g.sc7.91, Cpa.g.sc7.95, Cpa.g.sc8.201

SmallHsp holdase chaperone activities (21):
Cpa.g.sc81.41 Cpa.g.sc81.48 Cpa.g.sc10.258 Cpa.g.sc81.45 Cpa.g.sc126.52 Cpa.g.sc81.164 Cpa.g.sc81.36 Cpa.g.sc3.462 Cpa.g.sc81.37 Cpa.g.sc25.172 Cpa.g.sc3.323 Cpa.g.sc126.51 Cpa.g.sc21.227 Cpa.g.sc81.28 Cpa.g.sc97.82 Cpa.g.sc81.43 Cpa.g.sc3.147 Cpa.g.sc81.30 Cpa.g.sc19.241 Cpa.g.c29998.1 Cpa.g.sc81.44

MapMan bin: Protein homeostasis > protein quality control
Identifier: 19.1
Parent bin: Protein homeostasis
Child terms with annotated genes: Protein homeostasis > protein quality control > ER Quality Control (ERQC) machinery (16); Protein homeostasis > protein quality control > ribosome-associated chaperone activities (6); Protein homeostasis > protein quality control > mitochondrial Hsp70 chaperone system (6); Protein homeostasis > protein quality control > plastidial Hsp70 chaperone system (5); Protein homeostasis > protein quality control > cytosolic  Hsp70 chaperone system (21); Protein homeostasis > protein quality control > Hsp90 chaperone system (11); Protein homeostasis > protein quality control > Hsp60 chaperone system (9); Protein homeostasis > protein quality control > smallHsp holdase chaperone activities (21)
